A KEGG organism pathway
Organism: Serratia odorifera (Prokaryotes > Bacteria > Enterobacteria > Serratia)
Projected from a reference pathway through KEGG orthologs, so not all of it need apply to this organism.

## Reactions
- O-1-Alk-1-enyl-2-acyl-sn-glycero-3-phosphoethanolamine => 1-(1-Alkenyl)-sn-glycero-3-phosphoethanolamine. O-1-Alk-1-enyl-2-acyl-sn-glycero-3-phosphoethanolamine + H2O <=> 1-(1-Alkenyl)-sn-glycero-3-phosphoethanolamine + Carboxylate (R07379, EC 3.1.1.4). Catalysed by phospholipase A1/A2: pldA (NCTC11214_01958).
- O-1-Alk-1-enyl-2-acyl-sn-glycero-3-phosphoethanolamine => 1-Alkenyl-2-acylglycerol. O-1-Alk-1-enyl-2-acyl-sn-glycero-3-phosphoethanolamine + H2O <=> 1-Alkenyl-2-acylglycerol + Ethanolamine phosphate (R07381, EC 3.1.4.3). Catalysed by phospholipase C: plcN (NCTC11214_02444).
- 1-Radyl-2-acyl-sn-glycero-3-phosphocholine => 1-Organyl-2-lyso-sn-glycero-3-phosphocholine. 1-Radyl-2-acyl-sn-glycero-3-phosphocholine + H2O <=> 1-Organyl-2-lyso-sn-glycero-3-phosphocholine + Carboxylate (R07387, EC 3.1.1.4). Catalysed by phospholipase A1/A2: pldA.

The pathway described above: Ether lipid metabolism - Serratia odorifera
KEGG pathway sof00565
Class: Metabolism > Lipid metabolism
